5-methoxycarbonylmethyl-2-thiouridine-tRNA biosynthesis in Cristinia sonorae

Class: tRNA modification. Proteins placed by automatic annotation (unreviewed entries).

Member: tRNA carboxymethyluridine synthase (EC 2.3.1.311). Genes: BXZ70DRAFT_915761 (A0A8K0UXG3)
  uridine(34) in tRNA + acetyl-CoA + S-adenosyl-L-methionine + H2O = 5-(carboxymethyl)uridine(34) in tRNA + 5'-deoxyadenosine + L-methionine + CoA + 2 H(+) [RHEA:61020]
Other members. Genes: UBA4 (BXZ70DRAFT_948062, A0A8K0ULL8), NCS2 (BXZ70DRAFT_1008452, A0A8K0ULU1), URM1 (BXZ70DRAFT_890823, A0A8K0UTG0), BXZ70DRAFT_729746 (A0A8K0UUH3), NCS6 (BXZ70DRAFT_921042, A0A8K0UXT7), BXZ70DRAFT_4442 (A0A8K0V0W9), BXZ70DRAFT_784023 (A0A8K0XRF7), BXZ70DRAFT_1059236 (A0A8K0XRN6), BXZ70DRAFT_427608 (A0A8K0XU65)
